# Vesicle trafficking > Golgi-ER retrograde trafficking > vesicle tethering > COG tethering complex > component COG7

Organism: Medicago truncatula
Source: MapMan bin assignment (PLAZA 5.0)

Genes assigned to this bin (3):
- Medtr6g005670
- Medtr6g005610
- Medtr0004s0490

Identifier: 22.2.3.1.7
Parent bin: Vesicle trafficking > Golgi-ER retrograde trafficking > vesicle tethering > COG tethering complex
